# Carbon fixation pathways in prokaryotes - Shewanella oneidensis
KEGG pathway son00720
Organism: Shewanella oneidensis (Prokaryotes > Bacteria > other Gammaproteobacteria > Shewanella)
Projected from a reference pathway through KEGG orthologs, so not all of it need apply to this organism.
Class: Metabolism > Energy metabolism

[Phosphate acetyltransferase-acetate kinase pathway, acetyl-CoA => acetate (module M00579, complete in this genome)]
1) Acetyl-CoA <=> Acetyl phosphate. Acetyl-CoA + Orthophosphate <=> CoA + Acetyl phosphate (R00230, EC 2.3.1.8). Catalysed by phosphate acetyltransferase: pta (SO_2916).
2) Acetyl phosphate <=> Acetate. ATP + Acetate <=> ADP + Acetyl phosphate (R00315, EC 2.7.2.1). Catalysed by acetate kinase: ackA (SO_2915).

[Reductive citrate cycle (Arnon-Buchanan cycle) (module M00173, partly present)]
1) Acetyl-CoA => Pyruvate. Reaction R01196 or R10866. No gene is listed for this step.
2) Pyruvate => Phosphoenolpyruvate. ATP + Pyruvate + H2O <=> AMP + Phosphoenolpyruvate + Orthophosphate (R00199, EC 2.7.9.2). Catalysed by pyruvate, water dikinase: ppsA (SO_2644).
3) Phosphoenolpyruvate => Oxaloacetate. Orthophosphate + Oxaloacetate <=> H2O + Phosphoenolpyruvate + CO2 (R00345, EC 4.1.1.31). Catalysed by phosphoenolpyruvate carboxylase: ppc (SO_0274).
4) Oxaloacetate => (S)-Malate. (S)-Malate + NAD+ <=> Oxaloacetate + NADH + H+ (R00342, EC 1.1.1.37). Catalysed by malate dehydrogenase: mdh (SO_0770).
5) (S)-Malate <=> Fumarate. (S)-Malate <=> Fumarate + H2O (R01082, EC 4.2.1.2). Catalysed by fumarate hydratase, class I: fumB (SO_2222).
6) Fumarate <=> Succinate. Quinone + Succinate <=> Hydroquinone + Fumarate (R02164, EC 1.3.5.1). Catalysed by succinate dehydrogenase flavoprotein subunit: frdA (SO_0398); succinate dehydrogenase flavoprotein subunit: sdhA (SO_1928); succinate dehydrogenase iron-sulfur subunit: sdhB (SO_1929); succinate dehydrogenase cytochrome b subunit: sdhC (SO_1927); succinate dehydrogenase membrane anchor subunit: sdhD (SO_4778); succinate dehydrogenase iron-sulfur subunit: frdB (SO_0399); succinate dehydrogenase subunit C: frdC (SO_0396), frdC (SO_0397).
7) Succinate => Succinyl-CoA. ATP + Succinate + CoA <=> ADP + Orthophosphate + Succinyl-CoA (R00405, EC 6.2.1.5). Catalysed by succinyl-CoA synthetase alpha subunit: sucD (SO_1933); succinyl-CoA synthetase beta subunit: sucC (SO_1932).
8) Succinyl-CoA => 2-Oxoglutarate. Reaction R01197. No gene is listed for this step.
9) 2-Oxoglutarate => Isocitrate. Isocitrate + NADP+ <=> 2-Oxoglutarate + CO2 + NADPH + H+ (R00267, EC 1.1.1.42). Catalysed by isocitrate dehydrogenase: icd (SO_2629).
10) Isocitrate => cis-Aconitate. Isocitrate <=> cis-Aconitate + H2O (R01900, EC 4.2.1.3). Catalysed by aconitate hydratase 2 / 2-methylisocitrate dehydratase: acnB (SO_0432).
11) cis-Aconitate => Citrate. Citrate <=> cis-Aconitate + H2O (R01325, EC 4.2.1.3). Catalysed by aconitate hydratase 2 / 2-methylisocitrate dehydratase: acnB.
12) Citrate => (3S)-Citryl-CoA. Reaction R01322. No gene is listed for this step.
13) (3S)-Citryl-CoA => Oxaloacetate + Acetyl-CoA. Reaction R00354. No gene is listed for this step.

[Further reactions]
  Acetyl-CoA => Malonyl-CoA. ATP + Acetyl-CoA + HCO3- <=> ADP + Orthophosphate + Malonyl-CoA (R00742, EC 6.4.1.2). Catalysed by acetyl-CoA carboxylase biotin carboxyl carrier protein: accB (SO_0511).
  Acetoacetyl-CoA => Acetyl-CoA. 2 Acetyl-CoA <=> CoA + Acetoacetyl-CoA (R00238, EC 2.3.1.9). Catalysed by acetyl-CoA C-acetyltransferase: ivdA (SO_1677).
  Formate + Tetrahydrofolate => 10-Formyltetrahydrofolate. Tetrahydrofolate + Formate + ATP <=> ADP + Orthophosphate + 10-Formyltetrahydrofolate (R00943, EC 6.3.4.3). Catalysed by formate--tetrahydrofolate ligase: fhs (SO_0560).
  10-Formyltetrahydrofolate => 5,10-Methenyltetrahydrofolate. 5,10-Methenyltetrahydrofolate + H2O <=> 10-Formyltetrahydrofolate + H+ (R01655, EC 3.5.4.9). Catalysed by methylenetetrahydrofolate dehydrogenase (NADP+) / methenyltetrahydrofolate cyclohydrolase: folD (SO_1792).
  5,10-Methenyltetrahydrofolate => 5,10-Methylenetetrahydrofolate. 5,10-Methylenetetrahydrofolate + NADP+ <=> 5,10-Methenyltetrahydrofolate + NADPH (R01220, EC 1.5.1.5). Catalysed by methylenetetrahydrofolate dehydrogenase (NADP+) / methenyltetrahydrofolate cyclohydrolase: folD.
  5,10-Methylenetetrahydrofolate => 5-Methyltetrahydrofolate. 5-Methyltetrahydrofolate + NAD+ <=> 5,10-Methylenetetrahydrofolate + NADH + H+ (R07168, EC 1.5.1.54). Catalysed by methylenetetrahydrofolate reductase (NADH): metF (SO_4054).
  Fumarate <=> Succinate. Succinate + 2 Ferricytochrome c <=> Fumarate + 2 Ferrocytochrome c (R13137, EC 1.3.2.4). Catalysed by fumarate reductase (cytochrome): fccA (SO_0970).
  Acetate => Acetyl-CoA. ATP + Acetate + CoA <=> AMP + Diphosphate + Acetyl-CoA (R00235, EC 6.2.1.1). Catalysed by acetyl-CoA synthetase: acs (SO_2743).

[Modules complete in this genome]
  Phosphate acetyltransferase-acetate kinase pathway, acetyl-CoA => acetate (M00579)
